Malonyl-CoA biosynthesis in Ketogulonicigenium vulgare WSH-001

Class: Lipid metabolism. Proteins placed by automatic annotation (unreviewed entries).

Sub-pathway: malonyl-CoA from acetyl-CoA
Step 1 of 1: biotin carboxylase (EC 6.3.4.14). Genes: accC (KVU_1217, F9Y7C8), accC1 (KVU_1344, F9Y8L4)
  N(6)-biotinyl-L-lysyl-[protein] + hydrogencarbonate + ATP = N(6)-carboxybiotinyl-L-lysyl-[protein] + ADP + phosphate + H(+) [RHEA:13501]
Step 1 of 1: acetyl-CoA carboxytransferase (EC 2.1.3.15). Genes: accD (KVU_0044, F9Y7R7)
  N(6)-carboxybiotinyl-L-lysyl-[protein] + acetyl-CoA = N(6)-biotinyl-L-lysyl-[protein] + malonyl-CoA [RHEA:54728]
